A KEGG organism pathway
Organism: Kutzneria albida (Prokaryotes > Bacteria > Actinomycetota > Kutzneria)
Projected from a reference pathway through KEGG orthologs, so not all of it need apply to this organism.

Reaction sequence 1
1. L-Glutamate => 4-Aminobutanoate. L-Glutamate <=> 4-Aminobutanoate + CO2 (R00261, EC 4.1.1.15). Catalysed by glutamate decarboxylase: KALB_4720.
2. 4-Aminobutanoate <=> Succinate semialdehyde. 4-Aminobutanoate + 2-Oxoglutarate <=> Succinate semialdehyde + L-Glutamate (R01648, EC 2.6.1.19). Catalysed by 4-aminobutyrate aminotransferase: KALB_2165; 4-aminobutyrate aminotransferase / (S)-3-amino-2-methylpropionate transaminase / 5-aminovalerate transaminase: KALB_3002.
3. Succinate semialdehyde => Succinate. Succinate semialdehyde + NAD+ + H2O <=> Succinate + NADH + H+ (R00713, EC 1.2.1.16). Catalysed by succinate-semialdehyde dehydrogenase / glutarate-semialdehyde dehydrogenase: KALB_2391. Alternatively: Succinate semialdehyde + NADP+ + H2O <=> Succinate + NADPH + H+ (R00714, EC 1.2.1.16, 1.2.1.79). Catalysed by succinate-semialdehyde dehydrogenase / glutarate-semialdehyde dehydrogenase: KALB_2391.

Reaction sequence 2 (genes listed for only part of it)
1. Acetyl-CoA <=> Acetoacetyl-CoA. 2 Acetyl-CoA <=> CoA + Acetoacetyl-CoA (R00238, EC 2.3.1.9). Catalysed by acetyl-CoA C-acetyltransferase: KALB_6381, KALB_7546, KALB_3392, KALB_3397, KALB_838, KALB_1927, KALB_7732, KALB_8678.
2. Acetoacetyl-CoA + Acetyl-CoA => (S)-3-Hydroxy-3-methylglutaryl-CoA. Reaction R01978. No gene is listed for this step.
3. (S)-3-Hydroxy-3-methylglutaryl-CoA => Acetoacetate + Acetyl-CoA. (S)-3-Hydroxy-3-methylglutaryl-CoA <=> Acetyl-CoA + Acetoacetate (R01360, EC 4.1.3.4). Catalysed by hydroxymethylglutaryl-CoA lyase: KALB_7958.
4. Acetoacetate <=> (R)-3-Hydroxybutanoate. (R)-3-Hydroxybutanoate + NAD+ <=> Acetoacetate + NADH + H+ (R01361, EC 1.1.1.30). Catalysed by 3-hydroxybutyrate dehydrogenase: KALB_3301.
5. From the product of step 3: Acetoacetate => Acetone. Acetoacetate <=> Acetone + CO2 (R01366, EC 4.1.1.4). Catalysed by acetoacetate decarboxylase: KALB_2691.

Further reactions
Acetoacetate <=> Acetoacetyl-CoA. Succinyl-CoA + Acetoacetate <=> Succinate + Acetoacetyl-CoA (R00410, EC 2.8.3.5). Catalysed by 3-oxoacid CoA-transferase subunit A: KALB_5582, KALB_187; 3-oxoacid CoA-transferase subunit B: KALB_5581, KALB_186.
Succinate <=> Fumarate. Quinone + Succinate <=> Hydroquinone + Fumarate (R02164, EC 1.3.5.1). Catalysed by succinate dehydrogenase flavoprotein subunit: KALB_6681, KALB_3188, KALB_8035; succinate dehydrogenase iron-sulfur subunit: KALB_6680, KALB_3187, KALB_8036; succinate dehydrogenase cytochrome b subunit: KALB_3189, KALB_8033; succinate dehydrogenase membrane anchor subunit: KALB_8034.
Pyruvate => (S)-2-Acetolactate. (S)-2-Acetolactate + CO2 <=> 2 Pyruvate (R00226, EC 2.2.1.6). Catalysed by acetolactate synthase I/II/III large subunit: KALB_7417, KALB_2767; acetolactate synthase I/III small subunit: KALB_7416.
Diacetyl => (S)-Acetoin. Diacetyl + NADH + H+ <=> (S)-Acetoin + NAD+ (R09078, EC 1.1.1.304). Catalysed by meso-butanediol dehydrogenase / (S,S)-butanediol dehydrogenase / diacetyl reductase: KALB_5299, KALB_6001.
(S)-Acetoin <=> (S,S)-Butane-2,3-diol. (S,S)-Butane-2,3-diol + NAD+ <=> (S)-Acetoin + NADH + H+ (R03707, EC 1.1.1.76). Catalysed by meso-butanediol dehydrogenase / (S,S)-butanediol dehydrogenase / diacetyl reductase: KALB_5299, KALB_6001.
Pyruvate => Acetyl-CoA. 2 Reduced ferredoxin + Acetyl-CoA + CO2 + 2 H+ <=> 2 Oxidized ferredoxin + Pyruvate + CoA (R01196, EC 1.2.7.11). Catalysed by 2-oxoglutarate/2-oxoacid ferredoxin oxidoreductase subunit alpha: KALB_8281; 2-oxoglutarate/2-oxoacid ferredoxin oxidoreductase subunit beta: KALB_8282.
Butanal => Butanoyl-CoA. Butanal + CoA + NAD+ <=> Butanoyl-CoA + NADH + H+ (R01172, EC 1.2.1.10). Catalysed by acetaldehyde dehydrogenase: KALB_5137.
Crotonoyl-CoA <=> (S)-3-Hydroxybutanoyl-CoA. (S)-3-Hydroxybutanoyl-CoA <=> Crotonoyl-CoA + H2O (R03026, EC 4.2.1.17). Catalysed by enoyl-CoA hydratase: KALB_3289, KALB_8280, KALB_7491; 3-hydroxyacyl-CoA dehydrogenase / enoyl-CoA hydratase / 3-hydroxybutyryl-CoA epimerase: KALB_7733.
(S)-3-Hydroxybutanoyl-CoA <=> Acetoacetyl-CoA. (S)-3-Hydroxybutanoyl-CoA + NAD+ <=> Acetoacetyl-CoA + NADH + H+ (R01975, EC 1.1.1.35). Catalysed by 3-hydroxyacyl-CoA dehydrogenase / enoyl-CoA hydratase / 3-hydroxybutyryl-CoA epimerase: KALB_7733.
(S)-3-Hydroxybutanoyl-CoA <=> Acetoacetyl-CoA. (S)-3-Hydroxybutanoyl-CoA + NADP+ <=> Acetoacetyl-CoA + NADPH + H+ (R01976, EC 1.1.1.157). Catalysed by 3-hydroxybutyryl-CoA dehydrogenase: KALB_7566, KALB_6552, KALB_3797, KALB_3547, KALB_2098.
(S)-3-Hydroxybutanoyl-CoA <=> (R)-3-Hydroxybutanoyl-CoA (R03276, EC 5.1.2.3). Catalysed by 3-hydroxyacyl-CoA dehydrogenase / enoyl-CoA hydratase / 3-hydroxybutyryl-CoA epimerase: KALB_7733.
Crotonoyl-CoA => Butanoyl-CoA. Butanoyl-CoA + NADP+ <=> Crotonoyl-CoA + NADPH + H+ (R09738, EC 1.3.1.86). Catalysed by crotonyl-CoA reductase: KALB_7555.
2-Hydroxyglutarate <=> 2-Hydroxyglutaryl-CoA. Acetyl-CoA + 2-Hydroxyglutarate <=> Acetate + 2-Hydroxyglutaryl-CoA (R04000, EC 2.8.3.12). Catalysed by glutaconate CoA-transferase, subunit A: KALB_2215; glutaconate CoA-transferase, subunit B: KALB_2214.
meso-2,3-Butanediol <=> (R)-Acetoin. meso-2,3-Butanediol + NAD+ <=> (R)-Acetoin + NADH + H+ (R10505, EC 1.1.1.-). Catalysed by meso-butanediol dehydrogenase / (S,S)-butanediol dehydrogenase / diacetyl reductase: KALB_5299, KALB_6001.

This pathway is Butanoate metabolism - Kutzneria albida.
KEGG pathway kal00650
Class: Metabolism > Carbohydrate metabolism

Modules complete in this genome
GABA (gamma-Aminobutyrate) shunt (M00027)
